alpha-Linolenic acid metabolism - Cupriavidus necator N-1
KEGG pathway cnc00592
Organism: Cupriavidus necator N-1 (Prokaryotes > Bacteria > Betaproteobacteria > Cupriavidus)
Projected from a reference pathway through KEGG orthologs, so not all of it need apply to this organism.
Class: Metabolism > Lipid metabolism

Reactions
- 3-Oxo-OPC8-CoA => OPC6-CoA. OPC6-CoA + Acetyl-CoA <=> CoA + 3-Oxo-OPC8-CoA (R07891, EC 2.3.1.16). Catalysed by acetyl-CoA acyltransferase: fadA1 (CNE_1c04840), fadA3 (CNE_1c18690), fadA3 (CNE_BB1p08810), CNE_BB1p04050.
- 3-Oxo-OPC6-CoA => OPC4-CoA. OPC4-CoA + Acetyl-CoA <=> CoA + 3-Oxo-OPC6-CoA (R07895, EC 2.3.1.16). Catalysed by acetyl-CoA acyltransferase: fadA1, fadA3, CNE_BB1p04050.
- 3-Oxo-OPC4-CoA => (+)-7-Isojasmonic acid CoA. (+)-7-Isojasmonic acid CoA + Acetyl-CoA <=> CoA + 3-Oxo-OPC4-CoA (R07899, EC 2.3.1.16). Catalysed by acetyl-CoA acyltransferase: fadA1, fadA3, CNE_BB1p04050.
